MapMan bin: Chromatin organisation > post-translational histone modification > histone lysine methylation > class-IV histone methyltransferase (ATXR)
Species: Zea mays
Database: MapMan bin assignment (PLAZA 5.0)
Identifier: 12.3.3.5
Parent bin: Chromatin organisation > post-translational histone modification > histone lysine methylation

Genes assigned to this bin (2):
- LOC100857061 (histone-lysine N-methyltransferase ATXR6)
- LOC103626550 (histone-lysine N-methyltransferase ATXR6)
